# Fatty acid degradation - Providencia heimbachae
KEGG pathway phei00071
Organism: Providencia heimbachae (Prokaryotes > Bacteria > Enterobacteria > Providencia)
Projected from a reference pathway through KEGG orthologs, so not all of it need apply to this organism.
Class: Metabolism > Lipid metabolism

## beta-Oxidation (module M00087, complete in this genome)
Step 1: Palmitoyl-CoA => trans-Hexadec-2-enoyl-CoA. Reaction R01279. No gene is listed for this step.
Step 2: trans-Hexadec-2-enoyl-CoA <=> (S)-3-Hydroxyhexadecanoyl-CoA. (S)-3-Hydroxyhexadecanoyl-CoA <=> trans-Hexadec-2-enoyl-CoA + H2O (R04738, EC 4.2.1.17). Catalysed by enoyl-CoA hydratase: echA8_2 (NCTC12003_00250); 3-hydroxyacyl-CoA dehydrogenase / enoyl-CoA hydratase / 3-hydroxybutyryl-CoA epimerase: fadJ (NCTC12003_01506); 3-hydroxyacyl-CoA dehydrogenase / enoyl-CoA hydratase / 3-hydroxybutyryl-CoA epimerase / enoyl-CoA isomerase: fadB (NCTC12003_00591).
Step 3: (S)-3-Hydroxyhexadecanoyl-CoA <=> 3-Oxopalmitoyl-CoA. (S)-3-Hydroxyhexadecanoyl-CoA + NAD+ <=> 3-Oxopalmitoyl-CoA + NADH + H+ (R04737, EC 1.1.1.35). Catalysed by 3-hydroxyacyl-CoA dehydrogenase / enoyl-CoA hydratase / 3-hydroxybutyryl-CoA epimerase: fadJ; 3-hydroxyacyl-CoA dehydrogenase / enoyl-CoA hydratase / 3-hydroxybutyryl-CoA epimerase / enoyl-CoA isomerase: fadB.
Step 4: 3-Oxopalmitoyl-CoA <=> Tetradecanoyl-CoA + Acetyl-CoA. Tetradecanoyl-CoA + Acetyl-CoA <=> CoA + 3-Oxopalmitoyl-CoA (R03991, EC 2.3.1.16). Catalysed by acetyl-CoA acyltransferase: fadA (NCTC12003_00590), fadI (NCTC12003_01505).
Step 5: Tetradecanoyl-CoA => trans-Tetradec-2-enoyl-CoA. Reaction R03990. No gene is listed for this step.
Step 6: trans-Tetradec-2-enoyl-CoA <=> (S)-3-Hydroxytetradecanoyl-CoA. (S)-3-Hydroxytetradecanoyl-CoA <=> trans-Tetradec-2-enoyl-CoA + H2O (R04740, EC 4.2.1.17). Catalysed by enoyl-CoA hydratase: echA8_2; 3-hydroxyacyl-CoA dehydrogenase / enoyl-CoA hydratase / 3-hydroxybutyryl-CoA epimerase: fadJ; 3-hydroxyacyl-CoA dehydrogenase / enoyl-CoA hydratase / 3-hydroxybutyryl-CoA epimerase / enoyl-CoA isomerase: fadB.
Step 7: (S)-3-Hydroxytetradecanoyl-CoA <=> 3-Oxotetradecanoyl-CoA. (S)-3-Hydroxytetradecanoyl-CoA + NAD+ <=> 3-Oxotetradecanoyl-CoA + NADH (R04739, EC 1.1.1.35). Catalysed by 3-hydroxyacyl-CoA dehydrogenase / enoyl-CoA hydratase / 3-hydroxybutyryl-CoA epimerase: fadJ; 3-hydroxyacyl-CoA dehydrogenase / enoyl-CoA hydratase / 3-hydroxybutyryl-CoA epimerase / enoyl-CoA isomerase: fadB.
Step 8: 3-Oxotetradecanoyl-CoA <=> Lauroyl-CoA + Acetyl-CoA. Lauroyl-CoA + Acetyl-CoA <=> CoA + 3-Oxotetradecanoyl-CoA (R03858, EC 2.3.1.16). Catalysed by acetyl-CoA acyltransferase: fadA, fadI.
Step 9: Lauroyl-CoA => 2-trans-Dodecenoyl-CoA. Reaction R03857. No gene is listed for this step.
Step 10: 2-trans-Dodecenoyl-CoA <=> (S)-3-Hydroxydodecanoyl-CoA. (S)-3-Hydroxydodecanoyl-CoA <=> 2-trans-Dodecenoyl-CoA + H2O (R04170, EC 4.2.1.17). Catalysed by enoyl-CoA hydratase: echA8_2; 3-hydroxyacyl-CoA dehydrogenase / enoyl-CoA hydratase / 3-hydroxybutyryl-CoA epimerase: fadJ; 3-hydroxyacyl-CoA dehydrogenase / enoyl-CoA hydratase / 3-hydroxybutyryl-CoA epimerase / enoyl-CoA isomerase: fadB.
Step 11: (S)-3-Hydroxydodecanoyl-CoA <=> 3-Oxododecanoyl-CoA. (S)-3-Hydroxydodecanoyl-CoA + NAD+ <=> 3-Oxododecanoyl-CoA + NADH + H+ (R04741, EC 1.1.1.35). Catalysed by 3-hydroxyacyl-CoA dehydrogenase / enoyl-CoA hydratase / 3-hydroxybutyryl-CoA epimerase: fadJ; 3-hydroxyacyl-CoA dehydrogenase / enoyl-CoA hydratase / 3-hydroxybutyryl-CoA epimerase / enoyl-CoA isomerase: fadB.
Step 12: 3-Oxododecanoyl-CoA <=> Decanoyl-CoA + Acetyl-CoA. Decanoyl-CoA + Acetyl-CoA <=> CoA + 3-Oxododecanoyl-CoA (R04742, EC 2.3.1.16). Catalysed by acetyl-CoA acyltransferase: fadA, fadI.
Step 13: Decanoyl-CoA => trans-Dec-2-enoyl-CoA. Reaction R04754. No gene is listed for this step.
Step 14: trans-Dec-2-enoyl-CoA <=> (S)-Hydroxydecanoyl-CoA. (S)-Hydroxydecanoyl-CoA <=> trans-Dec-2-enoyl-CoA + H2O (R04744, EC 4.2.1.17). Catalysed by enoyl-CoA hydratase: echA8_2; 3-hydroxyacyl-CoA dehydrogenase / enoyl-CoA hydratase / 3-hydroxybutyryl-CoA epimerase: fadJ; 3-hydroxyacyl-CoA dehydrogenase / enoyl-CoA hydratase / 3-hydroxybutyryl-CoA epimerase / enoyl-CoA isomerase: fadB.
Step 15: (S)-Hydroxydecanoyl-CoA <=> 3-Oxodecanoyl-CoA. Reaction R04743. No gene is listed for this step.
Step 16: 3-Oxodecanoyl-CoA <=> Octanoyl-CoA + Acetyl-CoA. Octanoyl-CoA + Acetyl-CoA <=> CoA + 3-Oxodecanoyl-CoA (R03778, EC 2.3.1.16). Catalysed by acetyl-CoA acyltransferase: fadA, fadI.
Step 17: Octanoyl-CoA => trans-Oct-2-enoyl-CoA. Reaction R03777. No gene is listed for this step.
Step 18: trans-Oct-2-enoyl-CoA <=> (S)-3-Hydroxyoctanoyl-CoA. (S)-3-Hydroxyoctanoyl-CoA <=> trans-Oct-2-enoyl-CoA + H2O (R04746, EC 4.2.1.17). Catalysed by enoyl-CoA hydratase: echA8_2; 3-hydroxyacyl-CoA dehydrogenase / enoyl-CoA hydratase / 3-hydroxybutyryl-CoA epimerase: fadJ; 3-hydroxyacyl-CoA dehydrogenase / enoyl-CoA hydratase / 3-hydroxybutyryl-CoA epimerase / enoyl-CoA isomerase: fadB.
Step 19: (S)-3-Hydroxyoctanoyl-CoA <=> 3-Oxooctanoyl-CoA. (S)-3-Hydroxyoctanoyl-CoA + NAD+ <=> 3-Oxooctanoyl-CoA + NADH + H+ (R04745, EC 1.1.1.35). Catalysed by 3-hydroxyacyl-CoA dehydrogenase / enoyl-CoA hydratase / 3-hydroxybutyryl-CoA epimerase: fadJ; 3-hydroxyacyl-CoA dehydrogenase / enoyl-CoA hydratase / 3-hydroxybutyryl-CoA epimerase / enoyl-CoA isomerase: fadB.
Step 20: 3-Oxooctanoyl-CoA <=> Hexanoyl-CoA + Acetyl-CoA. Hexanoyl-CoA + Acetyl-CoA <=> CoA + 3-Oxooctanoyl-CoA (R04747, EC 2.3.1.16). Catalysed by acetyl-CoA acyltransferase: fadA, fadI.
Step 21: Hexanoyl-CoA => trans-Hex-2-enoyl-CoA. Reaction R04751. No gene is listed for this step.
Step 22: trans-Hex-2-enoyl-CoA <=> (S)-Hydroxyhexanoyl-CoA. (S)-Hydroxyhexanoyl-CoA <=> trans-Hex-2-enoyl-CoA + H2O (R04749, EC 4.2.1.17). Catalysed by enoyl-CoA hydratase: echA8_2; 3-hydroxyacyl-CoA dehydrogenase / enoyl-CoA hydratase / 3-hydroxybutyryl-CoA epimerase: fadJ; 3-hydroxyacyl-CoA dehydrogenase / enoyl-CoA hydratase / 3-hydroxybutyryl-CoA epimerase / enoyl-CoA isomerase: fadB.
Step 23: (S)-Hydroxyhexanoyl-CoA <=> 3-Oxohexanoyl-CoA. (S)-Hydroxyhexanoyl-CoA + NAD+ <=> 3-Oxohexanoyl-CoA + NADH + H+ (R04748, EC 1.1.1.35). Catalysed by 3-hydroxyacyl-CoA dehydrogenase / enoyl-CoA hydratase / 3-hydroxybutyryl-CoA epimerase: fadJ; 3-hydroxyacyl-CoA dehydrogenase / enoyl-CoA hydratase / 3-hydroxybutyryl-CoA epimerase / enoyl-CoA isomerase: fadB.
Step 24: 3-Oxohexanoyl-CoA <=> Butanoyl-CoA + Acetyl-CoA. Acetyl-CoA + Butanoyl-CoA <=> CoA + 3-Oxohexanoyl-CoA (R01177, EC 2.3.1.16). Catalysed by acetyl-CoA acyltransferase: fadA, fadI.
Step 25: Butanoyl-CoA => Crotonoyl-CoA. Reaction R01175. No gene is listed for this step.
Step 26: Crotonoyl-CoA <=> (S)-3-Hydroxybutanoyl-CoA. (S)-3-Hydroxybutanoyl-CoA <=> Crotonoyl-CoA + H2O (R03026, EC 4.2.1.17). Catalysed by enoyl-CoA hydratase: echA8_2; 3-hydroxyacyl-CoA dehydrogenase / enoyl-CoA hydratase / 3-hydroxybutyryl-CoA epimerase: fadJ; 3-hydroxyacyl-CoA dehydrogenase / enoyl-CoA hydratase / 3-hydroxybutyryl-CoA epimerase / enoyl-CoA isomerase: fadB.
Step 27: (S)-3-Hydroxybutanoyl-CoA <=> Acetoacetyl-CoA. (S)-3-Hydroxybutanoyl-CoA + NAD+ <=> Acetoacetyl-CoA + NADH + H+ (R01975, EC 1.1.1.35). Catalysed by 3-hydroxyacyl-CoA dehydrogenase / enoyl-CoA hydratase / 3-hydroxybutyryl-CoA epimerase: fadJ; 3-hydroxyacyl-CoA dehydrogenase / enoyl-CoA hydratase / 3-hydroxybutyryl-CoA epimerase / enoyl-CoA isomerase: fadB.
Step 28: Acetoacetyl-CoA <=> Acetyl-CoA. 2 Acetyl-CoA <=> CoA + Acetoacetyl-CoA (R00238, EC 2.3.1.16). Catalysed by acetyl-CoA acyltransferase: fadA, fadI.

## Further reactions
* Hexadecanoic acid <=> Palmitoyl-CoA. ATP + Hexadecanoic acid + CoA <=> AMP + Palmitoyl-CoA + Diphosphate (R01280, EC 6.2.1.3). Catalysed by long-chain-fatty-acid---CoA ligase: NCTC12003_01233, fadD_2 (NCTC12003_02151).
* (S)-3-Hydroxybutanoyl-CoA <=> (R)-3-Hydroxybutanoyl-CoA (R03276, EC 5.1.2.3). Catalysed by 3-hydroxyacyl-CoA dehydrogenase / enoyl-CoA hydratase / 3-hydroxybutyryl-CoA epimerase: fadJ; 3-hydroxyacyl-CoA dehydrogenase / enoyl-CoA hydratase / 3-hydroxybutyryl-CoA epimerase / enoyl-CoA isomerase: fadB.
* Acyl-carrier protein + Long-chain fatty acid <=> Long-chain acyl-[acyl-carrier protein]. ATP + Long-chain fatty acid + Acyl-carrier protein <=> AMP + Diphosphate + Long-chain acyl-[acyl-carrier protein] (R01406, EC 6.2.1.20). Catalysed by acyl-[acyl-carrier-protein]-phospholipid O-acyltransferase / long-chain-fatty-acid--[acyl-carrier-protein] ligase: aas (NCTC12003_00900).
* cis,cis-3,6-Dodecadienoyl-CoA <=> trans,cis-Lauro-2,6-dienoyl-CoA (R04756, EC 5.3.3.8). Catalysed by 3-hydroxyacyl-CoA dehydrogenase / enoyl-CoA hydratase / 3-hydroxybutyryl-CoA epimerase / enoyl-CoA isomerase: fadB.
* Primary alcohol <=> Aldehyde. Primary alcohol + NAD+ <=> Aldehyde + NADH + H+ (R00623, EC 1.1.1.1). Catalysed by S-(hydroxymethyl)glutathione dehydrogenase / alcohol dehydrogenase: frmA (NCTC12003_01333); acetaldehyde dehydrogenase / alcohol dehydrogenase: adhE_1 (NCTC12003_01898).

## Modules complete in this genome
* beta-Oxidation, acyl-CoA synthesis (M00086)
* beta-Oxidation (M00087)
